Regulon: Sme2.5_00002.1_g00022.1 targets (part 1 of 2)
Species: Solanum melongena
Database: PlantRegMap
Method: promoter scan with the factor's binding motif, no further support

Genes with the motif in their promoter (2425):
Sme2.5_00213.1_g00001.1, Sme2.5_19685.1_g00001.1, Sme2.5_02178.1_g00010.1, Sme2.5_00888.1_g00007.1, Sme2.5_02517.1_g00010.1, Sme2.5_22725.1_g00001.1, Sme2.5_01188.1_g00007.1, Sme2.5_10352.1_g00005.1, Sme2.5_00249.1_g00021.1, Sme2.5_30280.1_g00001.1, Sme2.5_01499.1_g00003.1, Sme2.5_27244.1_g00001.1, Sme2.5_15939.1_g00001.1, Sme2.5_00852.1_g00004.1, Sme2.5_01781.1_g00006.1, Sme2.5_12140.1_g00001.1, Sme2.5_14803.1_g00001.1, Sme2.5_21476.1_g00001.1, Sme2.5_00531.1_g00012.1, Sme2.5_01289.1_g00006.1, Sme2.5_00541.1_g00009.1, Sme2.5_29122.1_g00001.1, Sme2.5_14366.1_g00001.1, Sme2.5_05019.1_g00001.1, Sme2.5_11065.1_g00002.1,
Sme2.5_07677.1_g00006.1, Sme2.5_02754.1_g00012.1, Sme2.5_05092.1_g00004.1, Sme2.5_04329.1_g00003.1, Sme2.5_00018.1_g00024.1, Sme2.5_02437.1_g00011.1, Sme2.5_14652.1_g00002.1, Sme2.5_01993.1_g00002.1, Sme2.5_00100.1_g00016.1, Sme2.5_09098.1_g00001.1, Sme2.5_02729.1_g00004.1, Sme2.5_00984.1_g00009.1, Sme2.5_00049.1_g00013.1, Sme2.5_16723.1_g00001.1, Sme2.5_11376.1_g00002.1, Sme2.5_04320.1_g00004.1, Sme2.5_03825.1_g00001.1, Sme2.5_00497.1_g00005.1, Sme2.5_09579.1_g00004.1, Sme2.5_06229.1_g00001.1, Sme2.5_02006.1_g00009.1, Sme2.5_15882.1_g00001.1, Sme2.5_03193.1_g00001.1, Sme2.5_10184.1_g00002.1, Sme2.5_09579.1_g00001.1,
Sme2.5_10903.1_g00004.1, Sme2.5_13287.1_g00002.1, Sme2.5_00016.1_g00022.1, Sme2.5_04231.1_g00005.1, Sme2.5_15360.1_g00002.1, Sme2.5_01491.1_g00006.1, Sme2.5_05983.1_g00003.1, Sme2.5_00687.1_g00031.1, Sme2.5_05572.1_g00002.1, Sme2.5_00919.1_g00001.1, Sme2.5_01660.1_g00003.1, Sme2.5_19736.1_g00001.1, Sme2.5_01894.1_g00011.1, Sme2.5_00299.1_g00016.1, Sme2.5_00358.1_g00016.1, Sme2.5_05178.1_g00003.1, Sme2.5_01702.1_g00004.1, Sme2.5_04463.1_g00003.1, Sme2.5_12584.1_g00001.1, Sme2.5_02128.1_g00002.1, Sme2.5_09436.1_g00004.1, Sme2.5_00193.1_g00021.1, Sme2.5_18213.1_g00001.1, Sme2.5_09933.1_g00002.1, Sme2.5_02533.1_g00004.1,
Sme2.5_00514.1_g00003.1, Sme2.5_12787.1_g00001.1, Sme2.5_00217.1_g00016.1, Sme2.5_02276.1_g00005.1, Sme2.5_09014.1_g00002.1, Sme2.5_01465.1_g00003.1, Sme2.5_06433.1_g00005.1, Sme2.5_17314.1_g00001.1, Sme2.5_01235.1_g00013.1, Sme2.5_10808.1_g00003.1, Sme2.5_31389.1_g00001.1, Sme2.5_00414.1_g00012.1, Sme2.5_02642.1_g00007.1, Sme2.5_00789.1_g00003.1, Sme2.5_11804.1_g00001.1, Sme2.5_25311.1_g00001.1, Sme2.5_01615.1_g00002.1, Sme2.5_22045.1_g00002.1, Sme2.5_01023.1_g00007.1, Sme2.5_00184.1_g00003.1, Sme2.5_25268.1_g00001.1, Sme2.5_19099.1_g00002.1, Sme2.5_02265.1_g00007.1, Sme2.5_01726.1_g00010.1, Sme2.5_18338.1_g00002.1,
Sme2.5_02054.1_g00003.1, Sme2.5_08713.1_g00001.1, Sme2.5_05410.1_g00007.1, Sme2.5_02948.1_g00009.1, Sme2.5_02102.1_g00004.1, Sme2.5_15058.1_g00001.1, Sme2.5_25275.1_g00001.1, Sme2.5_22012.1_g00001.1, Sme2.5_03982.1_g00006.1, Sme2.5_02533.1_g00012.1, Sme2.5_03807.1_g00005.1, Sme2.5_00182.1_g00016.1, Sme2.5_01039.1_g00011.1, Sme2.5_01365.1_g00013.1, Sme2.5_15125.1_g00003.1, Sme2.5_09374.1_g00001.1, Sme2.5_00468.1_g00027.1, Sme2.5_00096.1_g00011.1, Sme2.5_02809.1_g00008.1, Sme2.5_02351.1_g00008.1, Sme2.5_22971.1_g00002.1, Sme2.5_07408.1_g00003.1, Sme2.5_01906.1_g00001.1, Sme2.5_03730.1_g00004.1, Sme2.5_23961.1_g00001.1,
Sme2.5_05103.1_g00004.1, Sme2.5_20330.1_g00001.1, Sme2.5_02629.1_g00004.1, Sme2.5_13619.1_g00003.1, Sme2.5_08751.1_g00003.1, Sme2.5_15318.1_g00001.1, Sme2.5_01894.1_g00007.1, Sme2.5_01728.1_g00008.1, Sme2.5_15708.1_g00002.1, Sme2.5_01753.1_g00002.1, Sme2.5_13041.1_g00002.1, Sme2.5_11228.1_g00001.1, Sme2.5_03411.1_g00007.1, Sme2.5_01370.1_g00001.1, Sme2.5_00617.1_g00002.1, Sme2.5_07661.1_g00004.1, Sme2.5_23247.1_g00001.1, Sme2.5_06567.1_g00004.1, Sme2.5_01494.1_g00009.1, Sme2.5_08253.1_g00002.1, Sme2.5_17115.1_g00001.1, Sme2.5_19928.1_g00001.1, Sme2.5_24021.1_g00001.1, Sme2.5_01567.1_g00006.1, Sme2.5_16108.1_g00001.1,
Sme2.5_02368.1_g00005.1, Sme2.5_01252.1_g00011.1, Sme2.5_02578.1_g00001.1, Sme2.5_07251.1_g00003.1, Sme2.5_13463.1_g00001.1, Sme2.5_00060.1_g00002.1, Sme2.5_01137.1_g00001.1, Sme2.5_09066.1_g00001.1, Sme2.5_25319.1_g00001.1, Sme2.5_01897.1_g00005.1, Sme2.5_02033.1_g00007.1, Sme2.5_00096.1_g00002.1, Sme2.5_02138.1_g00007.1, Sme2.5_14004.1_g00003.1, Sme2.5_07100.1_g00001.1, Sme2.5_00328.1_g00003.1, Sme2.5_03325.1_g00004.1, Sme2.5_07009.1_g00002.1, Sme2.5_10242.1_g00004.1, Sme2.5_05640.1_g00003.1, Sme2.5_05937.1_g00001.1, Sme2.5_02132.1_g00008.1, Sme2.5_00213.1_g00002.1, Sme2.5_11068.1_g00001.1, Sme2.5_05592.1_g00003.1,
Sme2.5_00464.1_g00013.1, Sme2.5_02334.1_g00001.1, Sme2.5_05566.1_g00010.1, Sme2.5_21048.1_g00001.1, Sme2.5_05552.1_g00003.1, Sme2.5_02991.1_g00009.1, Sme2.5_11003.1_g00002.1, Sme2.5_13913.1_g00003.1, Sme2.5_02059.1_g00003.1, Sme2.5_14004.1_g00004.1, Sme2.5_03863.1_g00004.1, Sme2.5_00641.1_g00009.1, Sme2.5_18783.1_g00001.1, Sme2.5_01056.1_g00005.1, Sme2.5_07709.1_g00004.1, Sme2.5_05452.1_g00013.1, Sme2.5_07057.1_g00004.1, Sme2.5_06758.1_g00004.1, Sme2.5_17802.1_g00002.1, Sme2.5_05444.1_g00006.1, Sme2.5_18251.1_g00004.1, Sme2.5_03486.1_g00005.1, Sme2.5_01524.1_g00003.1, Sme2.5_24767.1_g00001.1, Sme2.5_13773.1_g00002.1,
Sme2.5_03022.1_g00002.1, Sme2.5_04455.1_g00003.1, Sme2.5_09053.1_g00002.1, Sme2.5_03997.1_g00005.1, Sme2.5_19099.1_g00003.1, Sme2.5_01651.1_g00007.1, Sme2.5_15261.1_g00001.1, Sme2.5_11421.1_g00001.1, Sme2.5_03222.1_g00002.1, Sme2.5_20949.1_g00002.1, Sme2.5_03557.1_g00001.1, Sme2.5_04919.1_g00004.1, Sme2.5_00582.1_g00002.1, Sme2.5_02237.1_g00002.1, Sme2.5_00212.1_g00001.1, Sme2.5_00333.1_g00015.1, Sme2.5_00191.1_g00013.1, Sme2.5_15782.1_g00001.1, Sme2.5_13835.1_g00001.1, Sme2.5_02135.1_g00002.1, Sme2.5_06968.1_g00003.1, Sme2.5_07939.1_g00001.1, Sme2.5_03412.1_g00002.1, Sme2.5_09875.1_g00001.1, Sme2.5_02680.1_g00002.1,
Sme2.5_00788.1_g00001.1, Sme2.5_26635.1_g00001.1, Sme2.5_07009.1_g00005.1, Sme2.5_09794.1_g00001.1, Sme2.5_01136.1_g00007.1, Sme2.5_06148.1_g00001.1, Sme2.5_00024.1_g00010.1, Sme2.5_03843.1_g00001.1, Sme2.5_04033.1_g00001.1, Sme2.5_15285.1_g00001.1, Sme2.5_13252.1_g00004.1, Sme2.5_02088.1_g00004.1, Sme2.5_00003.1_g00022.1, Sme2.5_09815.1_g00001.1, Sme2.5_01234.1_g00002.1, Sme2.5_00504.1_g00002.1, Sme2.5_04919.1_g00005.1, Sme2.5_12699.1_g00004.1, Sme2.5_08607.1_g00001.1, Sme2.5_06321.1_g00004.1, Sme2.5_08593.1_g00001.1, Sme2.5_01148.1_g00001.1, Sme2.5_02195.1_g00012.1, Sme2.5_15448.1_g00003.1, Sme2.5_01192.1_g00005.1,
Sme2.5_08739.1_g00003.1, Sme2.5_00010.1_g00001.1, Sme2.5_01529.1_g00006.1, Sme2.5_01532.1_g00003.1, Sme2.5_11421.1_g00002.1, Sme2.5_08564.1_g00001.1, Sme2.5_27027.1_g00001.1, Sme2.5_01856.1_g00006.1, Sme2.5_00368.1_g00012.1, Sme2.5_00999.1_g00002.1, Sme2.5_01282.1_g00006.1, Sme2.5_09674.1_g00001.1, Sme2.5_01249.1_g00005.1, Sme2.5_01023.1_g00005.1, Sme2.5_01731.1_g00003.1, Sme2.5_02456.1_g00010.1, Sme2.5_09543.1_g00001.1, Sme2.5_00325.1_g00004.1, Sme2.5_07427.1_g00002.1, Sme2.5_00077.1_g00017.1, Sme2.5_03376.1_g00002.1, Sme2.5_04346.1_g00006.1, Sme2.5_03792.1_g00003.1, Sme2.5_02277.1_g00003.1, Sme2.5_09954.1_g00002.1,
Sme2.5_13496.1_g00001.1, Sme2.5_04435.1_g00006.1, Sme2.5_00714.1_g00012.1, Sme2.5_14720.1_g00002.1, Sme2.5_03689.1_g00003.1, Sme2.5_12635.1_g00002.1, Sme2.5_05754.1_g00008.1, Sme2.5_11583.1_g00001.1, Sme2.5_01618.1_g00016.1, Sme2.5_05444.1_g00007.1, Sme2.5_25787.1_g00001.1, Sme2.5_02517.1_g00009.1, Sme2.5_08153.1_g00004.1, Sme2.5_00579.1_g00003.1, Sme2.5_10514.1_g00002.1, Sme2.5_00157.1_g00016.1, Sme2.5_00047.1_g00004.1, Sme2.5_11881.1_g00001.1, Sme2.5_10535.1_g00002.1, Sme2.5_05753.1_g00004.1, Sme2.5_26676.1_g00001.1, Sme2.5_00295.1_g00004.1, Sme2.5_00376.1_g00002.1, Sme2.5_15516.1_g00002.1, Sme2.5_00846.1_g00008.1,
Sme2.5_02239.1_g00004.1, Sme2.5_00554.1_g00011.1, Sme2.5_14427.1_g00002.1, Sme2.5_00013.1_g00035.1, Sme2.5_02311.1_g00005.1, Sme2.5_04986.1_g00003.1, Sme2.5_03267.1_g00004.1, Sme2.5_08973.1_g00005.1, Sme2.5_00276.1_g00004.1, Sme2.5_07231.1_g00001.1, Sme2.5_03694.1_g00005.1, Sme2.5_00192.1_g00018.1, Sme2.5_10508.1_g00002.1, Sme2.5_02054.1_g00005.1, Sme2.5_01103.1_g00007.1, Sme2.5_00653.1_g00019.1, Sme2.5_01103.1_g00004.1, Sme2.5_01582.1_g00009.1, Sme2.5_00121.1_g00012.1, Sme2.5_04081.1_g00001.1, Sme2.5_14804.1_g00006.1, Sme2.5_08518.1_g00003.1, Sme2.5_03668.1_g00005.1, Sme2.5_06599.1_g00002.1, Sme2.5_04730.1_g00005.1,
Sme2.5_05274.1_g00003.1, Sme2.5_00046.1_g00006.1, Sme2.5_01162.1_g00006.1, Sme2.5_21599.1_g00001.1, Sme2.5_01783.1_g00008.1, Sme2.5_00488.1_g00026.1, Sme2.5_00058.1_g00016.1, Sme2.5_13967.1_g00001.1, Sme2.5_01571.1_g00003.1, Sme2.5_00085.1_g00028.1, Sme2.5_12391.1_g00002.1, Sme2.5_10173.1_g00005.1, Sme2.5_04779.1_g00003.1, Sme2.5_32272.1_g00001.1, Sme2.5_05794.1_g00002.1, Sme2.5_00243.1_g00009.1, Sme2.5_00745.1_g00009.1, Sme2.5_02450.1_g00003.1, Sme2.5_15218.1_g00001.1, Sme2.5_01341.1_g00004.1, Sme2.5_10667.1_g00001.1, Sme2.5_07939.1_g00005.1, Sme2.5_16330.1_g00002.1, Sme2.5_01626.1_g00007.1, Sme2.5_00968.1_g00001.1,
Sme2.5_00837.1_g00007.1, Sme2.5_00287.1_g00002.1, Sme2.5_05739.1_g00001.1, Sme2.5_00173.1_g00015.1, Sme2.5_11480.1_g00002.1, Sme2.5_08807.1_g00004.1, Sme2.5_01457.1_g00010.1, Sme2.5_02102.1_g00003.1, Sme2.5_01417.1_g00009.1, Sme2.5_02243.1_g00009.1, Sme2.5_21554.1_g00001.1, Sme2.5_05027.1_g00002.1, Sme2.5_01435.1_g00003.1, Sme2.5_07117.1_g00003.1, Sme2.5_13749.1_g00002.1, Sme2.5_02426.1_g00005.1, Sme2.5_02290.1_g00003.1, Sme2.5_00382.1_g00008.1, Sme2.5_19704.1_g00001.1, Sme2.5_10222.1_g00001.1, Sme2.5_07090.1_g00002.1, Sme2.5_17735.1_g00001.1, Sme2.5_04830.1_g00005.1, Sme2.5_03596.1_g00004.1, Sme2.5_05176.1_g00003.1,
Sme2.5_00819.1_g00008.1, Sme2.5_00463.1_g00008.1, Sme2.5_00984.1_g00010.1, Sme2.5_01063.1_g00008.1, Sme2.5_01485.1_g00012.1, Sme2.5_02876.1_g00001.1, Sme2.5_01103.1_g00003.1, Sme2.5_02837.1_g00010.1, Sme2.5_07939.1_g00002.1, Sme2.5_00720.1_g00003.1, Sme2.5_02818.1_g00012.1, Sme2.5_01839.1_g00002.1, Sme2.5_12450.1_g00001.1, Sme2.5_01958.1_g00005.1, Sme2.5_01338.1_g00002.1, Sme2.5_15261.1_g00002.1, Sme2.5_00388.1_g00016.1, Sme2.5_18847.1_g00002.1, Sme2.5_02734.1_g00002.1, Sme2.5_05423.1_g00004.1, Sme2.5_02054.1_g00002.1, Sme2.5_08730.1_g00002.1, Sme2.5_00178.1_g00021.1, Sme2.5_18840.1_g00001.1, Sme2.5_00001.1_g00030.1,
Sme2.5_03707.1_g00008.1, Sme2.5_12156.1_g00002.1, Sme2.5_10768.1_g00001.1, Sme2.5_19952.1_g00002.1, Sme2.5_00931.1_g00001.1, Sme2.5_08786.1_g00002.1, Sme2.5_14465.1_g00001.1, Sme2.5_07834.1_g00002.1, Sme2.5_26557.1_g00001.1, Sme2.5_00033.1_g00017.1, Sme2.5_10051.1_g00003.1, Sme2.5_00478.1_g00007.1, Sme2.5_00489.1_g00007.1, Sme2.5_07581.1_g00001.1, Sme2.5_07561.1_g00003.1, Sme2.5_23448.1_g00001.1, Sme2.5_04759.1_g00009.1, Sme2.5_00986.1_g00006.1, Sme2.5_10857.1_g00002.1, Sme2.5_05095.1_g00004.1, Sme2.5_03071.1_g00008.1, Sme2.5_00255.1_g00015.1, Sme2.5_14674.1_g00002.1, Sme2.5_00157.1_g00002.1, Sme2.5_03768.1_g00008.1,
Sme2.5_06246.1_g00003.1, Sme2.5_15592.1_g00002.1, Sme2.5_09951.1_g00001.1, Sme2.5_13790.1_g00003.1, Sme2.5_04211.1_g00002.1, Sme2.5_01216.1_g00007.1, Sme2.5_12265.1_g00002.1, Sme2.5_04543.1_g00002.1, Sme2.5_10363.1_g00002.1, Sme2.5_01796.1_g00002.1, Sme2.5_00174.1_g00007.1, Sme2.5_19628.1_g00001.1, Sme2.5_06814.1_g00001.1, Sme2.5_00835.1_g00016.1, Sme2.5_00395.1_g00019.1, Sme2.5_01404.1_g00004.1, Sme2.5_00852.1_g00003.1, Sme2.5_06538.1_g00003.1, Sme2.5_00632.1_g00015.1, Sme2.5_26470.1_g00001.1, Sme2.5_04799.1_g00003.1, Sme2.5_04450.1_g00001.1, Sme2.5_02424.1_g00001.1, Sme2.5_06645.1_g00002.1, Sme2.5_11794.1_g00001.1,
Sme2.5_10857.1_g00005.1, Sme2.5_05896.1_g00007.1, Sme2.5_03884.1_g00001.1, Sme2.5_00511.1_g00010.1, Sme2.5_02124.1_g00001.1, Sme2.5_00499.1_g00022.1, Sme2.5_04919.1_g00006.1, Sme2.5_00388.1_g00018.1, Sme2.5_15810.1_g00002.1, Sme2.5_01601.1_g00001.1, Sme2.5_28084.1_g00001.1, Sme2.5_27934.1_g00001.1, Sme2.5_02095.1_g00001.1, Sme2.5_26220.1_g00001.1, Sme2.5_00019.1_g00016.1, Sme2.5_01347.1_g00014.1, Sme2.5_03351.1_g00005.1, Sme2.5_00560.1_g00006.1, Sme2.5_08308.1_g00002.1, Sme2.5_25403.1_g00001.1, Sme2.5_16599.1_g00001.1, Sme2.5_02925.1_g00004.1, Sme2.5_06828.1_g00002.1, Sme2.5_10847.1_g00005.1, Sme2.5_00707.1_g00002.1,
Sme2.5_00315.1_g00019.1, Sme2.5_04431.1_g00005.1, Sme2.5_01424.1_g00003.1, Sme2.5_00058.1_g00014.1, Sme2.5_01588.1_g00009.1, Sme2.5_03071.1_g00010.1, Sme2.5_23859.1_g00001.1, Sme2.5_07106.1_g00003.1, Sme2.5_06293.1_g00008.1, Sme2.5_01176.1_g00013.1, Sme2.5_09142.1_g00001.1, Sme2.5_06581.1_g00003.1, Sme2.5_00672.1_g00002.1, Sme2.5_33849.1_g00001.1, Sme2.5_08099.1_g00001.1, Sme2.5_15628.1_g00003.1, Sme2.5_02103.1_g00003.1, Sme2.5_01137.1_g00011.1, Sme2.5_07427.1_g00004.1, Sme2.5_05494.1_g00005.1, Sme2.5_09063.1_g00001.1, Sme2.5_09103.1_g00005.1, Sme2.5_00086.1_g00015.1, Sme2.5_00383.1_g00020.1, Sme2.5_05962.1_g00002.1,
Sme2.5_00888.1_g00001.1, Sme2.5_02536.1_g00003.1, Sme2.5_08324.1_g00002.1, Sme2.5_02745.1_g00006.1, Sme2.5_00739.1_g00013.1, Sme2.5_08692.1_g00002.1, Sme2.5_01898.1_g00005.1, Sme2.5_04844.1_g00001.1, Sme2.5_00411.1_g00001.1, Sme2.5_01284.1_g00008.1, Sme2.5_01103.1_g00005.1, Sme2.5_02284.1_g00014.1, Sme2.5_01453.1_g00003.1, Sme2.5_01335.1_g00008.1, Sme2.5_27027.1_g00002.1, Sme2.5_05023.1_g00002.1, Sme2.5_11852.1_g00001.1, Sme2.5_00209.1_g00018.1, Sme2.5_18623.1_g00002.1, Sme2.5_11071.1_g00001.1, Sme2.5_01965.1_g00008.1, Sme2.5_00328.1_g00008.1, Sme2.5_01166.1_g00005.1, Sme2.5_23386.1_g00002.1, Sme2.5_01592.1_g00005.1,
Sme2.5_00381.1_g00012.1, Sme2.5_13874.1_g00002.1, Sme2.5_01657.1_g00006.1, Sme2.5_00292.1_g00011.1, Sme2.5_04898.1_g00003.1, Sme2.5_04364.1_g00006.1, Sme2.5_04759.1_g00012.1, Sme2.5_14265.1_g00001.1, Sme2.5_12828.1_g00001.1, Sme2.5_07055.1_g00014.1, Sme2.5_13435.1_g00001.1, Sme2.5_07057.1_g00002.1, Sme2.5_02322.1_g00001.1, Sme2.5_05592.1_g00004.1, Sme2.5_01533.1_g00003.1, Sme2.5_02105.1_g00005.1, Sme2.5_03955.1_g00002.1, Sme2.5_18012.1_g00002.1, Sme2.5_13943.1_g00001.1, Sme2.5_02567.1_g00007.1, Sme2.5_15047.1_g00002.1, Sme2.5_01723.1_g00005.1, Sme2.5_04928.1_g00001.1, Sme2.5_05661.1_g00002.1, Sme2.5_15865.1_g00001.1,
Sme2.5_00068.1_g00004.1, Sme2.5_10903.1_g00003.1, Sme2.5_13314.1_g00001.1, Sme2.5_16150.1_g00003.1, Sme2.5_10946.1_g00002.1, Sme2.5_03635.1_g00006.1, Sme2.5_05937.1_g00002.1, Sme2.5_03282.1_g00004.1, Sme2.5_06757.1_g00002.1, Sme2.5_01681.1_g00001.1, Sme2.5_00588.1_g00005.1, Sme2.5_10796.1_g00001.1, Sme2.5_00758.1_g00004.1, Sme2.5_00092.1_g00008.1, Sme2.5_04121.1_g00004.1, Sme2.5_00888.1_g00006.1, Sme2.5_02006.1_g00010.1, Sme2.5_28064.1_g00001.1, Sme2.5_04914.1_g00008.1, Sme2.5_14068.1_g00001.1, Sme2.5_00590.1_g00001.1, Sme2.5_00003.1_g00040.1, Sme2.5_17980.1_g00003.1, Sme2.5_10566.1_g00002.1, Sme2.5_02030.1_g00007.1,
Sme2.5_00450.1_g00015.1, Sme2.5_33147.1_g00001.1, Sme2.5_11981.1_g00001.1, Sme2.5_00309.1_g00013.1, Sme2.5_00188.1_g00025.1, Sme2.5_06114.1_g00003.1, Sme2.5_17437.1_g00001.1, Sme2.5_00235.1_g00007.1, Sme2.5_05618.1_g00001.1, Sme2.5_06389.1_g00004.1, Sme2.5_00799.1_g00011.1, Sme2.5_03058.1_g00004.1, Sme2.5_10318.1_g00001.1, Sme2.5_01347.1_g00016.1, Sme2.5_28771.1_g00001.1, Sme2.5_02024.1_g00004.1, Sme2.5_15278.1_g00002.1, Sme2.5_04982.1_g00002.1, Sme2.5_21119.1_g00001.1, Sme2.5_05262.1_g00005.1, Sme2.5_09516.1_g00003.1, Sme2.5_05593.1_g00001.1, Sme2.5_00984.1_g00008.1, Sme2.5_00423.1_g00006.1, Sme2.5_02720.1_g00003.1,
Sme2.5_09592.1_g00003.1, Sme2.5_13034.1_g00001.1, Sme2.5_14211.1_g00001.1, Sme2.5_08564.1_g00003.1, Sme2.5_15810.1_g00001.1, Sme2.5_06381.1_g00003.1, Sme2.5_00251.1_g00004.1, Sme2.5_02855.1_g00001.1, Sme2.5_24840.1_g00001.1, Sme2.5_01539.1_g00002.1, Sme2.5_05467.1_g00003.1, Sme2.5_24948.1_g00001.1, Sme2.5_05376.1_g00010.1, Sme2.5_09877.1_g00002.1, Sme2.5_04052.1_g00006.1, Sme2.5_04393.1_g00002.1, Sme2.5_03219.1_g00003.1, Sme2.5_01232.1_g00025.1, Sme2.5_15653.1_g00001.1, Sme2.5_09907.1_g00002.1, Sme2.5_00486.1_g00007.1, Sme2.5_04552.1_g00004.1, Sme2.5_05609.1_g00001.1, Sme2.5_00135.1_g00010.1, Sme2.5_02033.1_g00004.1,
Sme2.5_00020.1_g00004.1, Sme2.5_15705.1_g00001.1, Sme2.5_03121.1_g00002.1, Sme2.5_09893.1_g00005.1, Sme2.5_06367.1_g00001.1, Sme2.5_15833.1_g00001.1, Sme2.5_04418.1_g00002.1, Sme2.5_04084.1_g00001.1, Sme2.5_04796.1_g00005.1, Sme2.5_03292.1_g00003.1, Sme2.5_11796.1_g00002.1, Sme2.5_01365.1_g00015.1, Sme2.5_11911.1_g00002.1, Sme2.5_03776.1_g00001.1, Sme2.5_02752.1_g00003.1, Sme2.5_19839.1_g00001.1, Sme2.5_18889.1_g00002.1, Sme2.5_09555.1_g00002.1, Sme2.5_13892.1_g00002.1, Sme2.5_08487.1_g00001.1, Sme2.5_01158.1_g00015.1, Sme2.5_03491.1_g00008.1, Sme2.5_02225.1_g00002.1, Sme2.5_01412.1_g00015.1, Sme2.5_11600.1_g00001.1,
Sme2.5_04909.1_g00002.1, Sme2.5_04225.1_g00006.1, Sme2.5_00191.1_g00002.1, Sme2.5_10857.1_g00001.1, Sme2.5_10061.1_g00001.1, Sme2.5_00106.1_g00009.1, Sme2.5_08510.1_g00004.1, Sme2.5_12490.1_g00001.1, Sme2.5_01806.1_g00008.1, Sme2.5_07677.1_g00008.1, Sme2.5_10170.1_g00003.1, Sme2.5_06404.1_g00002.1, Sme2.5_00157.1_g00001.1, Sme2.5_00813.1_g00006.1, Sme2.5_05214.1_g00003.1, Sme2.5_27210.1_g00001.1, Sme2.5_01160.1_g00005.1, Sme2.5_03299.1_g00005.1, Sme2.5_14287.1_g00001.1, Sme2.5_10391.1_g00002.1, Sme2.5_01917.1_g00001.1, Sme2.5_00103.1_g00026.1, Sme2.5_00984.1_g00012.1, Sme2.5_00818.1_g00009.1, Sme2.5_07030.1_g00001.1,
Sme2.5_00293.1_g00004.1, Sme2.5_24245.1_g00001.1, Sme2.5_12384.1_g00004.1, Sme2.5_00704.1_g00002.1, Sme2.5_00895.1_g00005.1, Sme2.5_00104.1_g00011.1, Sme2.5_04291.1_g00007.1, Sme2.5_07677.1_g00005.1, Sme2.5_00026.1_g00014.1, Sme2.5_21299.1_g00001.1, Sme2.5_11991.1_g00001.1, Sme2.5_00049.1_g00026.1, Sme2.5_16525.1_g00002.1, Sme2.5_00299.1_g00005.1, Sme2.5_00239.1_g00005.1, Sme2.5_04423.1_g00003.1, Sme2.5_00099.1_g00008.1, Sme2.5_01808.1_g00005.1, Sme2.5_00835.1_g00019.1, Sme2.5_13845.1_g00002.1, Sme2.5_00891.1_g00011.1, Sme2.5_13135.1_g00002.1, Sme2.5_09253.1_g00003.1, Sme2.5_00023.1_g00005.1, Sme2.5_09436.1_g00003.1,
Sme2.5_01381.1_g00002.1, Sme2.5_00785.1_g00001.1, Sme2.5_17749.1_g00006.1, Sme2.5_08196.1_g00003.1, Sme2.5_25879.1_g00001.1, Sme2.5_00162.1_g00008.1, Sme2.5_05482.1_g00002.1, Sme2.5_00397.1_g00001.1, Sme2.5_00173.1_g00011.1, Sme2.5_00098.1_g00001.1, Sme2.5_01218.1_g00004.1, Sme2.5_15708.1_g00001.1, Sme2.5_00834.1_g00010.1, Sme2.5_10351.1_g00001.1, Sme2.5_02379.1_g00004.1, Sme2.5_07136.1_g00002.1, Sme2.5_03023.1_g00006.1, Sme2.5_16137.1_g00002.1, Sme2.5_10300.1_g00001.1, Sme2.5_00516.1_g00008.1, Sme2.5_13005.1_g00001.1, Sme2.5_24379.1_g00001.1, Sme2.5_00844.1_g00013.1, Sme2.5_01399.1_g00001.1, Sme2.5_01326.1_g00003.1,
Sme2.5_01869.1_g00004.1, Sme2.5_00511.1_g00009.1, Sme2.5_22153.1_g00001.1, Sme2.5_02726.1_g00007.1, Sme2.5_04912.1_g00007.1, Sme2.5_24680.1_g00001.1, Sme2.5_00694.1_g00005.1, Sme2.5_03049.1_g00001.1, Sme2.5_11932.1_g00003.1, Sme2.5_12621.1_g00001.1, Sme2.5_13644.1_g00001.1, Sme2.5_14911.1_g00001.1, Sme2.5_02481.1_g00008.1, Sme2.5_00051.1_g00023.1, Sme2.5_15457.1_g00002.1, Sme2.5_12029.1_g00001.1, Sme2.5_00162.1_g00001.1, Sme2.5_01730.1_g00013.1, Sme2.5_00861.1_g00013.1, Sme2.5_06441.1_g00003.1, Sme2.5_01242.1_g00014.1, Sme2.5_00599.1_g00006.1, Sme2.5_02330.1_g00004.1, Sme2.5_10393.1_g00004.1, Sme2.5_03817.1_g00007.1,
Sme2.5_02554.1_g00005.1, Sme2.5_03962.1_g00010.1, Sme2.5_01347.1_g00015.1, Sme2.5_03169.1_g00002.1, Sme2.5_03010.1_g00004.1, Sme2.5_01130.1_g00003.1, Sme2.5_01071.1_g00011.1, Sme2.5_00110.1_g00009.1, Sme2.5_22311.1_g00001.1, Sme2.5_10649.1_g00003.1, Sme2.5_02054.1_g00001.1, Sme2.5_16396.1_g00001.1, Sme2.5_32965.1_g00001.1, Sme2.5_00183.1_g00006.1, Sme2.5_02788.1_g00003.1, Sme2.5_05043.1_g00004.1, Sme2.5_00941.1_g00004.1, Sme2.5_03768.1_g00006.1, Sme2.5_10823.1_g00002.1, Sme2.5_00803.1_g00013.1, Sme2.5_06364.1_g00002.1, Sme2.5_05095.1_g00002.1, Sme2.5_06874.1_g00005.1, Sme2.5_27596.1_g00001.1, Sme2.5_01338.1_g00007.1,
Sme2.5_11506.1_g00002.1, Sme2.5_01892.1_g00002.1, Sme2.5_02691.1_g00007.1, Sme2.5_06858.1_g00001.1, Sme2.5_07370.1_g00002.1, Sme2.5_09149.1_g00007.1, Sme2.5_01056.1_g00009.1, Sme2.5_03226.1_g00007.1, Sme2.5_02533.1_g00003.1, Sme2.5_02333.1_g00001.1, Sme2.5_02069.1_g00006.1, Sme2.5_10696.1_g00002.1, Sme2.5_20603.1_g00001.1, Sme2.5_05785.1_g00007.1, Sme2.5_24274.1_g00001.1, Sme2.5_09019.1_g00004.1, Sme2.5_08458.1_g00001.1, Sme2.5_11257.1_g00003.1, Sme2.5_04532.1_g00003.1, Sme2.5_22971.1_g00001.1, Sme2.5_02169.1_g00007.1, Sme2.5_01899.1_g00006.1, Sme2.5_06000.1_g00002.1, Sme2.5_04148.1_g00002.1, Sme2.5_12810.1_g00002.1,
Sme2.5_01641.1_g00004.1, Sme2.5_00054.1_g00009.1, Sme2.5_18082.1_g00002.1, Sme2.5_20757.1_g00001.1, Sme2.5_01346.1_g00003.1, Sme2.5_23060.1_g00001.1, Sme2.5_01233.1_g00002.1, Sme2.5_27641.1_g00002.1, Sme2.5_02057.1_g00010.1, Sme2.5_05836.1_g00001.1, Sme2.5_02276.1_g00004.1, Sme2.5_01531.1_g00001.1, Sme2.5_00299.1_g00004.1, Sme2.5_00418.1_g00002.1, Sme2.5_00143.1_g00001.1, Sme2.5_01486.1_g00003.1, Sme2.5_10391.1_g00005.1, Sme2.5_04004.1_g00009.1, Sme2.5_03126.1_g00014.1, Sme2.5_00287.1_g00010.1, Sme2.5_13913.1_g00004.1, Sme2.5_00901.1_g00005.1, Sme2.5_23022.1_g00001.1, Sme2.5_00435.1_g00010.1, Sme2.5_08883.1_g00004.1,
Sme2.5_24327.1_g00001.1, Sme2.5_08168.1_g00001.1, Sme2.5_03209.1_g00007.1, Sme2.5_23335.1_g00002.1, Sme2.5_11974.1_g00001.1, Sme2.5_01584.1_g00009.1, Sme2.5_00029.1_g00034.1, Sme2.5_00108.1_g00016.1, Sme2.5_10998.1_g00002.1, Sme2.5_14952.1_g00001.1, Sme2.5_03996.1_g00001.1, Sme2.5_02845.1_g00016.1, Sme2.5_06166.1_g00002.1, Sme2.5_01702.1_g00010.1, Sme2.5_00233.1_g00006.1, Sme2.5_00190.1_g00003.1, Sme2.5_00835.1_g00017.1, Sme2.5_04240.1_g00001.1, Sme2.5_04389.1_g00004.1, Sme2.5_09299.1_g00002.1, Sme2.5_02346.1_g00003.1, Sme2.5_00012.1_g00033.1, Sme2.5_06433.1_g00001.1, Sme2.5_02319.1_g00008.1, Sme2.5_18109.1_g00001.1,
Sme2.5_02693.1_g00002.1, Sme2.5_01163.1_g00012.1, Sme2.5_06217.1_g00001.1, Sme2.5_01007.1_g00004.1, Sme2.5_01490.1_g00008.1, Sme2.5_02561.1_g00009.1, Sme2.5_01339.1_g00006.1, Sme2.5_02273.1_g00009.1, Sme2.5_00234.1_g00006.1, Sme2.5_10327.1_g00001.1, Sme2.5_03463.1_g00013.1, Sme2.5_01341.1_g00002.1, Sme2.5_01162.1_g00010.1, Sme2.5_09455.1_g00002.1, Sme2.5_00581.1_g00006.1, Sme2.5_07387.1_g00001.1, Sme2.5_21476.1_g00002.1, Sme2.5_01892.1_g00003.1, Sme2.5_19270.1_g00001.1, Sme2.5_18889.1_g00001.1, Sme2.5_00181.1_g00014.1, Sme2.5_04240.1_g00004.1, Sme2.5_23723.1_g00001.1, Sme2.5_00284.1_g00009.1, Sme2.5_04736.1_g00002.1,
Sme2.5_02085.1_g00005.1, Sme2.5_04914.1_g00011.1, Sme2.5_07749.1_g00001.1, Sme2.5_00276.1_g00008.1, Sme2.5_00068.1_g00018.1, Sme2.5_16150.1_g00007.1, Sme2.5_06506.1_g00004.1, Sme2.5_00051.1_g00022.1, Sme2.5_00081.1_g00012.1, Sme2.5_06548.1_g00001.1, Sme2.5_00502.1_g00010.1, Sme2.5_07139.1_g00001.1, Sme2.5_03157.1_g00010.1, Sme2.5_01586.1_g00008.1, Sme2.5_10242.1_g00006.1, Sme2.5_20659.1_g00001.1, Sme2.5_04795.1_g00004.1, Sme2.5_02845.1_g00014.1, Sme2.5_02018.1_g00006.1, Sme2.5_01768.1_g00007.1, Sme2.5_00653.1_g00010.1, Sme2.5_02889.1_g00010.1, Sme2.5_18878.1_g00002.1, Sme2.5_01148.1_g00002.1, Sme2.5_01122.1_g00002.1,
Sme2.5_03118.1_g00010.1, Sme2.5_10391.1_g00008.1, Sme2.5_23196.1_g00001.1, Sme2.5_04319.1_g00006.1, Sme2.5_06933.1_g00001.1, Sme2.5_26540.1_g00002.1, Sme2.5_00134.1_g00008.1, Sme2.5_06981.1_g00004.1, Sme2.5_00004.1_g00010.1, Sme2.5_01328.1_g00009.1, Sme2.5_00085.1_g00002.1, Sme2.5_01142.1_g00003.1, Sme2.5_01217.1_g00006.1, Sme2.5_04630.1_g00005.1, Sme2.5_09349.1_g00001.1, Sme2.5_05264.1_g00002.1, Sme2.5_02883.1_g00002.1, Sme2.5_11090.1_g00001.1, Sme2.5_26224.1_g00001.1, Sme2.5_02845.1_g00011.1, Sme2.5_02471.1_g00007.1, Sme2.5_07677.1_g00007.1, Sme2.5_04375.1_g00005.1, Sme2.5_11373.1_g00001.1, Sme2.5_08809.1_g00006.1,
Sme2.5_03638.1_g00002.1, Sme2.5_00766.1_g00006.1, Sme2.5_00543.1_g00011.1, Sme2.5_07170.1_g00001.1, Sme2.5_06801.1_g00004.1, Sme2.5_12245.1_g00001.1, Sme2.5_00543.1_g00007.1, Sme2.5_03768.1_g00009.1, Sme2.5_09545.1_g00002.1, Sme2.5_01183.1_g00013.1, Sme2.5_00347.1_g00007.1, Sme2.5_05946.1_g00003.1, Sme2.5_00681.1_g00016.1, Sme2.5_15628.1_g00001.1, Sme2.5_06433.1_g00006.1, Sme2.5_02298.1_g00009.1, Sme2.5_01807.1_g00003.1, Sme2.5_23859.1_g00002.1, Sme2.5_13790.1_g00002.1, Sme2.5_06541.1_g00003.1, Sme2.5_11854.1_g00001.1, Sme2.5_00671.1_g00014.1, Sme2.5_00009.1_g00045.1, Sme2.5_23183.1_g00001.1, Sme2.5_12769.1_g00001.1,
Sme2.5_00002.1_g00028.1, Sme2.5_00046.1_g00007.1, Sme2.5_02605.1_g00001.1, Sme2.5_06823.1_g00006.1, Sme2.5_17226.1_g00001.1, Sme2.5_01339.1_g00001.1, Sme2.5_03157.1_g00005.1, Sme2.5_03053.1_g00007.1, Sme2.5_31641.1_g00001.1, Sme2.5_21470.1_g00001.1, Sme2.5_00003.1_g00058.1, Sme2.5_04333.1_g00006.1, Sme2.5_03559.1_g00003.1, Sme2.5_14004.1_g00002.1, Sme2.5_10903.1_g00002.1, Sme2.5_07869.1_g00004.1, Sme2.5_07870.1_g00006.1, Sme2.5_01916.1_g00004.1, Sme2.5_05199.1_g00002.1, Sme2.5_19095.1_g00001.1, Sme2.5_00513.1_g00005.1, Sme2.5_05830.1_g00002.1, Sme2.5_00121.1_g00006.1, Sme2.5_00215.1_g00012.1, Sme2.5_00441.1_g00016.1,
Sme2.5_03554.1_g00001.1, Sme2.5_14804.1_g00002.1, Sme2.5_02522.1_g00004.1, Sme2.5_10934.1_g00003.1, Sme2.5_12320.1_g00002.1, Sme2.5_00931.1_g00006.1, Sme2.5_11708.1_g00004.1, Sme2.5_02019.1_g00007.1, Sme2.5_00082.1_g00023.1, Sme2.5_05118.1_g00004.1, Sme2.5_13845.1_g00001.1, Sme2.5_07057.1_g00003.1, Sme2.5_06347.1_g00002.1, Sme2.5_02626.1_g00002.1, Sme2.5_18713.1_g00002.1, Sme2.5_20485.1_g00002.1, Sme2.5_00015.1_g00008.1, Sme2.5_00747.1_g00017.1, Sme2.5_05144.1_g00004.1, Sme2.5_15592.1_g00003.1, Sme2.5_04131.1_g00003.1, Sme2.5_08739.1_g00002.1, Sme2.5_00883.1_g00003.1, Sme2.5_00622.1_g00019.1, Sme2.5_02810.1_g00005.1,
Sme2.5_05216.1_g00001.1, Sme2.5_03147.1_g00002.1, Sme2.5_15445.1_g00002.1, Sme2.5_00890.1_g00010.1, Sme2.5_01762.1_g00005.1, Sme2.5_10541.1_g00002.1, Sme2.5_16362.1_g00001.1, Sme2.5_08777.1_g00003.1, Sme2.5_04759.1_g00002.1, Sme2.5_04454.1_g00002.1, Sme2.5_02267.1_g00002.1, Sme2.5_02657.1_g00003.1, Sme2.5_01056.1_g00002.1, Sme2.5_11982.1_g00001.1, Sme2.5_00950.1_g00008.1, Sme2.5_00608.1_g00001.1, Sme2.5_15406.1_g00002.1, Sme2.5_31789.1_g00001.1, Sme2.5_03136.1_g00003.1, Sme2.5_06284.1_g00002.1, Sme2.5_00961.1_g00002.1, Sme2.5_05594.1_g00002.1, Sme2.5_17844.1_g00001.1, Sme2.5_03947.1_g00002.1, Sme2.5_23958.1_g00001.1,
Sme2.5_12819.1_g00004.1, Sme2.5_11349.1_g00001.1, Sme2.5_10432.1_g00001.1, Sme2.5_11116.1_g00004.1, Sme2.5_12140.1_g00004.1, Sme2.5_16236.1_g00001.1, Sme2.5_00021.1_g00027.1, Sme2.5_01829.1_g00005.1, Sme2.5_04231.1_g00004.1, Sme2.5_12067.1_g00002.1, Sme2.5_00731.1_g00003.1, Sme2.5_04011.1_g00001.1, Sme2.5_18397.1_g00002.1, Sme2.5_08940.1_g00001.1, Sme2.5_00094.1_g00001.1, Sme2.5_00190.1_g00004.1, Sme2.5_02650.1_g00003.1, Sme2.5_04782.1_g00001.1, Sme2.5_00038.1_g00013.1, Sme2.5_09214.1_g00001.1, Sme2.5_15602.1_g00002.1, Sme2.5_06361.1_g00003.1, Sme2.5_00017.1_g00027.1, Sme2.5_01524.1_g00007.1, Sme2.5_03842.1_g00004.1,
Sme2.5_01616.1_g00014.1, Sme2.5_04673.1_g00001.1, Sme2.5_01385.1_g00006.1, Sme2.5_01011.1_g00004.1, Sme2.5_05247.1_g00010.1, Sme2.5_00344.1_g00004.1, Sme2.5_12103.1_g00001.1, Sme2.5_00280.1_g00008.1, Sme2.5_11519.1_g00001.1, Sme2.5_02609.1_g00010.1, Sme2.5_00819.1_g00007.1, Sme2.5_05858.1_g00003.1, Sme2.5_06330.1_g00002.1, Sme2.5_08368.1_g00001.1, Sme2.5_01160.1_g00007.1, Sme2.5_03431.1_g00002.1, Sme2.5_24538.1_g00001.1, Sme2.5_18397.1_g00001.1, Sme2.5_02117.1_g00008.1, Sme2.5_19240.1_g00002.1, Sme2.5_09222.1_g00007.1, Sme2.5_00237.1_g00004.1, Sme2.5_10233.1_g00002.1, Sme2.5_08952.1_g00003.1, Sme2.5_00996.1_g00006.1,
Sme2.5_03493.1_g00003.1, Sme2.5_02734.1_g00006.1, Sme2.5_06267.1_g00001.1, Sme2.5_08276.1_g00002.1, Sme2.5_00332.1_g00016.1, Sme2.5_03191.1_g00002.1, Sme2.5_06194.1_g00002.1, Sme2.5_03922.1_g00003.1, Sme2.5_23444.1_g00001.1, Sme2.5_10649.1_g00005.1, Sme2.5_22444.1_g00001.1, Sme2.5_01363.1_g00005.1, Sme2.5_00006.1_g00014.1, Sme2.5_00182.1_g00029.1, Sme2.5_18705.1_g00001.1, Sme2.5_29867.1_g00001.1, Sme2.5_06153.1_g00003.1, Sme2.5_04332.1_g00005.1, Sme2.5_20111.1_g00001.1, Sme2.5_04234.1_g00001.1, Sme2.5_26046.1_g00001.1, Sme2.5_01460.1_g00006.1, Sme2.5_26878.1_g00001.1, Sme2.5_02257.1_g00003.1, Sme2.5_00058.1_g00015.1,
Sme2.5_02237.1_g00003.1, Sme2.5_01850.1_g00001.1, Sme2.5_00523.1_g00001.1, Sme2.5_02818.1_g00011.1, Sme2.5_00393.1_g00010.1, Sme2.5_13987.1_g00005.1, Sme2.5_12897.1_g00001.1, Sme2.5_01074.1_g00013.1, Sme2.5_00588.1_g00006.1, Sme2.5_01239.1_g00002.1, Sme2.5_20603.1_g00003.1, Sme2.5_14953.1_g00004.1, Sme2.5_17902.1_g00001.1, Sme2.5_18358.1_g00002.1, Sme2.5_00282.1_g00009.1, Sme2.5_00678.1_g00003.1, Sme2.5_01709.1_g00002.1, Sme2.5_00396.1_g00017.1, Sme2.5_03838.1_g00004.1, Sme2.5_20949.1_g00001.1, Sme2.5_02370.1_g00009.1, Sme2.5_02752.1_g00004.1, Sme2.5_13207.1_g00001.1, Sme2.5_04330.1_g00003.1, Sme2.5_09453.1_g00001.1,
Sme2.5_00813.1_g00002.1, Sme2.5_00222.1_g00004.1, Sme2.5_12479.1_g00002.1, Sme2.5_00112.1_g00002.1, Sme2.5_06449.1_g00002.1, Sme2.5_04442.1_g00006.1, Sme2.5_05937.1_g00003.1, Sme2.5_24927.1_g00001.1, Sme2.5_00022.1_g00014.1, Sme2.5_15415.1_g00001.1, Sme2.5_01292.1_g00004.1, Sme2.5_00834.1_g00006.1, Sme2.5_04515.1_g00001.1, Sme2.5_01380.1_g00004.1, Sme2.5_08802.1_g00001.1, Sme2.5_00016.1_g00021.1, Sme2.5_07463.1_g00003.1, Sme2.5_06810.1_g00008.1, Sme2.5_16150.1_g00006.1, Sme2.5_04265.1_g00003.1, Sme2.5_01453.1_g00002.1, Sme2.5_03780.1_g00001.1, Sme2.5_00776.1_g00005.1, Sme2.5_00785.1_g00005.1, Sme2.5_01284.1_g00012.1,
Sme2.5_01380.1_g00001.1, Sme2.5_02489.1_g00004.1, Sme2.5_04213.1_g00003.1, Sme2.5_00237.1_g00005.1, Sme2.5_05704.1_g00001.1, Sme2.5_07309.1_g00005.1, Sme2.5_08838.1_g00003.1, Sme2.5_00296.1_g00003.1, Sme2.5_00043.1_g00004.1, Sme2.5_18940.1_g00002.1, Sme2.5_07923.1_g00002.1, Sme2.5_04833.1_g00002.1, Sme2.5_03011.1_g00002.1, Sme2.5_00374.1_g00013.1, Sme2.5_21994.1_g00002.1, Sme2.5_10135.1_g00003.1, Sme2.5_02679.1_g00005.1, Sme2.5_18272.1_g00001.1, Sme2.5_00168.1_g00018.1, Sme2.5_04815.1_g00005.1, Sme2.5_01135.1_g00001.1, Sme2.5_01766.1_g00005.1, Sme2.5_06223.1_g00002.1, Sme2.5_02589.1_g00003.1, Sme2.5_00115.1_g00004.1,
Sme2.5_14507.1_g00002.1, Sme2.5_03480.1_g00003.1, Sme2.5_13987.1_g00006.1, Sme2.5_18790.1_g00002.1, Sme2.5_03383.1_g00006.1, Sme2.5_00604.1_g00011.1, Sme2.5_04941.1_g00002.1, Sme2.5_10140.1_g00003.1, Sme2.5_13085.1_g00001.1, Sme2.5_11181.1_g00003.1, Sme2.5_05938.1_g00002.1, Sme2.5_07219.1_g00001.1, Sme2.5_28772.1_g00001.1, Sme2.5_00521.1_g00005.1, Sme2.5_25947.1_g00001.1, Sme2.5_22703.1_g00001.1, Sme2.5_00071.1_g00020.1, Sme2.5_00170.1_g00003.1, Sme2.5_01024.1_g00005.1, Sme2.5_04936.1_g00001.1, Sme2.5_03716.1_g00003.1, Sme2.5_09253.1_g00005.1, Sme2.5_00038.1_g00005.1, Sme2.5_04707.1_g00003.1, Sme2.5_01127.1_g00008.1,
Sme2.5_18631.1_g00001.1, Sme2.5_00602.1_g00007.1, Sme2.5_04204.1_g00007.1, Sme2.5_04214.1_g00004.1, Sme2.5_07799.1_g00001.1, Sme2.5_00125.1_g00016.1, Sme2.5_00435.1_g00001.1, Sme2.5_00076.1_g00020.1, Sme2.5_00237.1_g00016.1, Sme2.5_10494.1_g00002.1, Sme2.5_01894.1_g00008.1, Sme2.5_03139.1_g00001.1, Sme2.5_07677.1_g00001.1, Sme2.5_01020.1_g00009.1, Sme2.5_01723.1_g00007.1, Sme2.5_09519.1_g00001.1, Sme2.5_08333.1_g00002.1, Sme2.5_21953.1_g00001.1, Sme2.5_20849.1_g00002.1, Sme2.5_00041.1_g00030.1, Sme2.5_02001.1_g00010.1, Sme2.5_00104.1_g00001.1, Sme2.5_06073.1_g00003.1, Sme2.5_12068.1_g00002.1, Sme2.5_11346.1_g00001.1
